# Bacterial secretion system - Serratia surfactantfaciens
KEGG pathway ssur03070
Organism: Serratia surfactantfaciens (Prokaryotes > Bacteria > Enterobacteria > Serratia)
Derived from the reference map by orthology, which does not show that the pathway is active here.
Only part of this genome's gene assignments is listed here.
Class: Environmental Information Processing > Membrane transport

Gram-negative bacteria secrete a wide range of proteins whose functions include biogenesis of organelles, such as pilli and flagella, nutrient acquisition, virulence, and efflux of drugs and other toxins. Six distinct secretion systems have been shown to mediate protein export through the inner and outer membranes of Gram-negative bacteria. These pathways are highly conserved throughout the Gram-negative bacterial species. In Gram-positive bacteria, secreted proteins are commonly translocated across the single membrane by the Sec pathway or the two-arginine (Tat) pathway.

Genes:
* ATE40_000405: preprotein translocase subunit SecA [K03070; EC 7.4.2.8]
* ATE40_020340: protein-export chaperone SecB [K03071]
* ATE40_022110: preprotein translocase subunit SecE [K03073]
* ATE40_022830: preprotein translocase subunit SecG [K03075]
* ATE40_019015: preprotein translocase subunit SecY [K03076]
* ATE40_000840: signal recognition particle protein [K03106; EC 3.6.5.4]
* ATE40_021815: signal recognition particle-docking protein FtsY [K03110]
* ATE40_001750: preprotein translocase subunit YajC [K03210]
* ATE40_020890: membrane protein insertase YidC [K03217]
* ATE40_017725: outer membrane channel protein TolC [K12340]
